# Integrated stress response (ISR) signaling pathway - Paracoccus liaowanqingii
KEGG pathway plia04156
Organism: Paracoccus liaowanqingii (Prokaryotes > Bacteria > Alphaproteobacteria > Paracoccus)
Derived from the reference map by orthology, which does not show that the pathway is active here.
Only part of this genome's gene assignments is listed here.
Class: Cellular Processes > Cell growth and death

[Genes]
  dnaK (E4191_14720): molecular chaperone DnaK [K04043]
  groL (E4191_05145): chaperonin GroEL [K04077; EC 5.6.1.7]
  E4191_09945: gamma-glutamylcyclotransferase [K07232; EC 4.3.2.7]
  E4191_11230: gamma-glutamylcyclotransferase [K07232; EC 4.3.2.7]
  E4191_16675: gamma-glutamylcyclotransferase [K07232; EC 4.3.2.7]
  E4191_17175: gamma-glutamylcyclotransferase [K07232; EC 4.3.2.7]
